Fluoroacetic acid toxicity
Organism: Danio rerio. WikiPathways WP4966.
This pathway was inferred from Homo sapiens pathway WP4966.gpml (WP4966_r141723) with a 100.0% conversion rate.
Classified as: altered metabolic pathway; altered citric acid cycle pathway; disease pathway

Pathway on fluoroacetic acid toxicity describing how it ultimately leads to disturbance of the Krebs cycle.

How the pathway is wired (the order is not curated; it follows the arrows of the diagram):
1. Fluoroacetaldehyde => Fluoroacetic acid (catalysed by (aldh3a1, aldh9a1a.2, CABZ01032488.1))
2. Fluoroacetic acid + Acetate => Fluoroacetyl-CoA (catalysed by acss2)
3. Fluoroacetyl-CoA => Fluorocitric acid (catalysed by cs)
4. Fluorocitric acid => 4-Hydroxy-trans-aconitate (catalysed by aco2)
5. 4-Hydroxy-trans-aconitate -| aco2
6. Citric acid => Isocitric acid (catalysed by aco2)

Members (6): aco2, aldh3a1, aldh9a1a.2, acss2, CABZ01032488.1, cs

Compounds: Isocitric acid, 4-Hydroxy-trans-aconitate, Fluoroacetic acid, Fluoroacetyl-CoA, Citric acid, Acetate, Fluoroacetaldehyde, Fluorocitric acid

Linked pathways: Citric acid cycle (Krebs cycle)
Diagram labels: Aldehyde dehydrogenases
References:
- Johnson BM et al. (2020) Metabolic and Pharmaceutical Aspects of Fluorinated Compounds. J Med Chem. PMID 32182061